Organism: Chlamydomonas reinhardtii
Source: MapMan bin assignment (PLAZA 5.0)

Genes assigned to this bin (1):
- CHLRE_16g679950v5 (uncharacterized protein)

MapMan bin: Cell cycle organisation > DNA replication > elongation > DNA-tracking platform > PCNA sliding clamp loader complex > component RFC3
Identifier: 13.2.3.4.2.3
Parent bin: Cell cycle organisation > DNA replication > elongation > DNA-tracking platform > PCNA sliding clamp loader complex
